GMP biosynthesis in Nocardioides ganghwensis

Class: Purine metabolism. Proteins placed by automatic annotation (unreviewed entries).

Sub-pathway: GMP from XMP (L-Gln route)
Step 1 of 1: GMP synthase (glutamine-hydrolyzing) (EC 6.3.5.2). Genes: guaA (EUA07_12725, A0A4Q2SAG4)
  XMP + L-glutamine + ATP + H2O = GMP + L-glutamate + AMP + diphosphate + 2 H(+) [RHEA:11680]
